Pyridoxal 5'-phosphate biosynthesis

Organism: Hordeum vulgare
Source: Plant Reactome R-HVU-1119594; GO: pyridoxal 5'-phosphate biosynthetic process (GO:0042823)

Inferred computationally, by protein orthology, from the curated rice pathway; names of forms and residue numbers follow that pathway's proteins.

Part of: Cofactor biosyntheses

Steps (the source gives no order):

(1) 1-deoxy-D-xylulose-5-phosphate synthase
Inputs: D-glyceraldehyde-3-phosphate + PYR
Outputs: 1-deoxy-D-xylulose 5-phosphate + CO2
Compartment: cytosol
Catalysed by: 1-deoxy-D-xylulose-5-phosphate synthase, 1-deoxy-D-xylulose-5-phosphate synthase activity (EC 2.2.1.7)
Where:
  D-glyceraldehyde-3-phosphate = glyceraldehyde 3-phosphate
  PYR = pyruvate
  1-deoxy-D-xylulose-5-phosphate synthase = any of LOC123441346, Homologues of transketolase (LOC_OS07G09190.1)
  Homologues of transketolase (LOC_OS07G09190.1) = any of LOC123431353, LOC123418768
Leads on, in another pathway, to: 2-C-methyl-D-erythritol-4-phosphate+NADP+->1-deoxy-D-xylulose 5-phosphate+NADPH (in Methylerythritol phosphate pathway)

(2) pyridoxal 5'-phosphate synthase
Inputs: PDXP + O2
Outputs: H2O2 + PXLP
Compartment: cytosol
Catalysed by: pyridoxal 5'-phosphate synthase, pyridoxamine phosphate oxidase activity (EC 1.4.3.5)
Where:
  PDXP = pyridoxine 5'-phosphate
  PXLP = pyridoxal 5'-phosphate(2-)
  pyridoxal 5'-phosphate synthase = any of LOC123449931, LOC123401606

Participating genes (5): LOC123401606, LOC123418768, LOC123431353, LOC123441346, LOC123449931